Organism: Peptacetobacter hominis. Proteins placed by automatic annotation (unreviewed entries).

Other members. Genes: EXD82_05740 (A0A544QVI9)

Pathway: L-methionine biosynthesis via salvage pathway (amino-acid biosynthesis) in Peptacetobacter hominis.
